HOXC11
Organism: Homo sapiens
Evidence: text mining, prediction, high-throughput screens or automatic expansion of pathway diagrams; not curated as such by hand
Identifier: O43248
Protein name: Homeobox protein Hox-C11

Text-mined or predicted regulation:
PITX1 (Pituitary homeobox 1) induces transcription of HOXC11 [ExTRI; PMID 23201014]
Transcription factors without a cited paper, each regulates transcription of HOXC11: CTBP2, SUZ12, TCF12 [ENCODE-proximal]; ESR1, FOXA1, HNF4A, STAT1, TFAP2C [PAZAR, DoRothEA confidence D]; HOXC11 [ReMap, DoRothEA confidence D]